A KEGG organism pathway
Organism: Yersinia frederiksenii (Prokaryotes > Bacteria > Enterobacteria > Yersinia)
Derived from the reference map by orthology, which does not show that the pathway is active here.

Reactions
L-Methionine => S-Adenosyl-L-methionine. Orthophosphate + Diphosphate + S-Adenosyl-L-methionine <=> ATP + L-Methionine + H2O (R00177, EC 2.5.1.6). Catalysed by S-adenosylmethionine synthetase: metK (AW19_2401).
3-Dehydroshikimate => 3,5-Dehydroshikimate. 3-Dehydroshikimate + NADP+ <=> 3,5-Dehydroshikimate + NADPH + H+ (R12885, EC 1.1.1.25). Catalysed by shikimate dehydrogenase: AW19_1570, aroE (AW19_3575).

Name of this pathway: Biosynthesis of various plant secondary metabolites - Yersinia frederiksenii
KEGG pathway yfr00999
Class: Metabolism > Biosynthesis of other secondary metabolites
